Glyoxylate and dicarboxylate metabolism - Chitinibacter fontanus
KEGG pathway cfon00630
Organism: Chitinibacter fontanus (Prokaryotes > Bacteria > Betaproteobacteria > Chitinibacter)
Projected from a reference pathway through KEGG orthologs, so not all of it need apply to this organism.
Class: Metabolism > Carbohydrate metabolism

## Glyoxylate cycle (module M00012, complete in this genome)
Step 1: Acetyl-CoA + Oxaloacetate <=> Citrate. Citrate + CoA <=> Acetyl-CoA + H2O + Oxaloacetate (R00351, EC 2.3.3.1). Catalysed by citrate synthase: gltA (HZU75_01400).
Step 2: Citrate <=> cis-Aconitate. Citrate <=> cis-Aconitate + H2O (R01325, EC 4.2.1.3). Catalysed by aconitate hydratase 2 / 2-methylisocitrate dehydratase: acnB (HZU75_16190).
Step 3: cis-Aconitate <=> Isocitrate. Isocitrate <=> cis-Aconitate + H2O (R01900, EC 4.2.1.3). Catalysed by aconitate hydratase 2 / 2-methylisocitrate dehydratase: acnB.
Step 4: Isocitrate => Glyoxylate. Isocitrate <=> Succinate + Glyoxylate (R00479, EC 4.1.3.1). Catalysed by isocitrate/methylisocitrate lyase: aceA (HZU75_12225).
Step 5: Acetyl-CoA + Glyoxylate <=> (S)-Malate. (S)-Malate + CoA <=> Acetyl-CoA + H2O + Glyoxylate (R00472, EC 2.3.3.9). Catalysed by malate synthase: HZU75_12220.
Step 6: (S)-Malate <=> Oxaloacetate. (S)-Malate + NAD+ <=> Oxaloacetate + NADH + H+ (R00342, EC 1.1.1.37). Catalysed by malate dehydrogenase: HZU75_01435.

## Further reactions
- Acetyl-CoA => Acetoacetyl-CoA. 2 Acetyl-CoA <=> CoA + Acetoacetyl-CoA (R00238, EC 2.3.1.9). Catalysed by acetyl-CoA C-acetyltransferase: HZU75_17130.
- Acetoacetyl-CoA => (R)-3-Hydroxybutanoyl-CoA. (R)-3-Hydroxybutanoyl-CoA + NADP+ <=> Acetoacetyl-CoA + NADPH + H+ (R01977, EC 1.1.1.36). Catalysed by acetoacetyl-CoA reductase: phbB (HZU75_16350).
- (R)-3-Hydroxybutanoyl-CoA => Crotonoyl-CoA. (R)-3-Hydroxybutanoyl-CoA <=> Crotonoyl-CoA + H2O (R03027, EC 4.2.1.55). Catalysed by 3-hydroxybutyryl-CoA dehydratase: HZU75_02510, HZU75_12510.
- 2-Phosphoglycolate => Glycolate. 2-Phosphoglycolate + H2O <=> Glycolate + Orthophosphate (R01334, EC 3.1.3.18). Catalysed by phosphoglycolate phosphatase: HZU75_00320, HZU75_04865.
- Glyoxylate + L-Glutamate => 2-Oxoglutarate + Glycine. Glycine + 2-Oxoglutarate <=> Glyoxylate + L-Glutamate (R00372, EC 2.6.1.44). Catalysed by alanine-glyoxylate transaminase / serine-glyoxylate transaminase / serine-pyruvate transaminase: HZU75_08785.
- Glyoxylate => Glycine. L-Alanine + Glyoxylate <=> Pyruvate + Glycine (R00369, EC 2.6.1.44). Catalysed by alanine-glyoxylate transaminase / serine-glyoxylate transaminase / serine-pyruvate transaminase: HZU75_08785.
- Glycine => L-Serine. 5,10-Methylenetetrahydrofolate + Glycine + H2O <=> Tetrahydrofolate + L-Serine (R00945, EC 2.1.2.1). Catalysed by glycine hydroxymethyltransferase: HZU75_16735.
- L-Serine + Glyoxylate <=> Hydroxypyruvate + Glycine (R00588, EC 2.6.1.45). Catalysed by alanine-glyoxylate transaminase / serine-glyoxylate transaminase / serine-pyruvate transaminase: HZU75_08785.
- Hydroxypyruvate => D-Glycerate. D-Glycerate + NAD+ <=> Hydroxypyruvate + NADH + H+ (R01388, EC 1.1.1.29). Catalysed by glycerate dehydrogenase: HZU75_00730.
- Glycine => Ammonia. Glycine + Tetrahydrofolate + NAD+ <=> 5,10-Methylenetetrahydrofolate + Ammonia + CO2 + NADH + H+ (R01221, EC 1.4.1.27). Catalysed by glycine cleavage system P protein (glycine dehydrogenase): gcvP (HZU75_01610); dihydrolipoyl dehydrogenase: lpdA (HZU75_01385), lpdA (HZU75_03680); glycine cleavage system T protein (aminomethyltransferase): gcvT (HZU75_01620); glycine cleavage system H protein: gcvH (HZU75_01615).
- Glycolate <=> Glyoxylate. Glycolate + NAD+ <=> Glyoxylate + NADH + H+ (R00717, EC 1.1.1.29). Catalysed by glycerate dehydrogenase: HZU75_00730.
- L-Glutamate => L-Glutamine. ATP + L-Glutamate + Ammonia <=> ADP + Orthophosphate + L-Glutamine (R00253, EC 6.3.1.2). Catalysed by glutamine synthetase: glnA (HZU75_01035).
- D-Glycerate => 2-Phospho-D-glycerate. D-Glycerate + ATP <=> 2-Phospho-D-glycerate + ADP (R08572, EC 2.7.1.165). Catalysed by glycerate 2-kinase: HZU75_07175.
- Acetate => Acetyl-CoA. ATP + Acetate + CoA <=> AMP + Diphosphate + Acetyl-CoA (R00235, EC 6.2.1.1). Catalysed by acetyl-CoA synthetase: acs (HZU75_03875).
- 4-Hydroxy-2-oxoglutarate <=> Pyruvate + Glyoxylate (R00470, EC 4.1.3.42). Catalysed by 2-dehydro-3-deoxyphosphogluconate aldolase / (4S)-4-hydroxy-2-oxoglutarate aldolase: eda (HZU75_03640).
- N-Formylderivatives => Formate. 10-Formyltetrahydrofolate + H2O <=> Formate + Tetrahydrofolate (R00944, EC 3.5.1.10). Catalysed by formyltetrahydrofolate deformylase: purU (HZU75_15100).

## Compounds on the reference map, across all species
Oxygen; CO2; Ammonia; Pyruvate; Acetyl-CoA; L-Glutamate; 2-Oxoglutarate; Hydrogen peroxide; Acetate; Oxaloacetate; Glycine; Succinate; Glyoxylate; Formate; L-Glutamine; L-Serine; Succinyl-CoA; Propanoyl-CoA; Glycerone phosphate; Butanoyl-CoA; (S)-Malate; Citrate; Glycolate; Hydroxypyruvate; 3-Phospho-D-glycerate; Oxalate; D-Glycerate; Glycolaldehyde; Isocitrate; Oxalyl-CoA; Acetoacetyl-CoA; cis-Aconitate; meso-Tartaric acid; 2-Phospho-D-glycerate; (S)-Methylmalonyl-CoA; Formyl-CoA; Crotonoyl-CoA; Pentanoyl-CoA; (R,R)-Tartaric acid; Dihydroxyfumarate; 2-Phosphoglycolate; 4-Hydroxy-2-oxoglutarate; 2-Hydroxy-3-oxopropanoate; D-Ribulose 1,5-bisphosphate; (R)-Methylmalonyl-CoA; Ethylene glycol; Mesaconate; 3-Ethylmalate; 3-Oxalomalate; 3-Propylmalate; Formyl phosphate; 2-Hydroxy-3-oxoadipate; 2-Hydroxy-3-oxosuccinate; trans-2,3-Epoxysuccinate; (R)-3-Hydroxybutanoyl-CoA; L-threo-3-Methylaspartate; L-Malyl-CoA; L-erythro-3-Methylmalyl-CoA; 2-Methylfumaryl-CoA; N-Formylderivatives; (2S)-Ethylmalonyl-CoA; (2S)-Methylsuccinyl-CoA; (2R)-Ethylmalonyl-CoA; D-Ribulose 1-phosphate

## Modules complete in this genome
- Glyoxylate cycle (M00012)
- Glycine cleavage system (M00621)

## Related pathways
- Glycolysis / Gluconeogenesis; Citrate cycle (TCA cycle); Pentose phosphate pathway; Fatty acid degradation; Purine metabolism; Alanine, aspartate and glutamate metabolism; Glycine, serine and threonine metabolism; Pyruvate metabolism; Carbon fixation by Calvin cycle; Vitamin B6 metabolism; Nitrogen metabolism
